L-phenylalanine degradation in Elizabethkingia occulta

Class: Amino-acid degradation. Proteins placed by automatic annotation (unreviewed entries).

Other members. Genes: BAZ10_17800 (A0A1T3MYR7)
